Terpenoid backbone biosynthesis - Pelobacter propionicus
KEGG pathway ppd00900
Organism: Pelobacter propionicus (Prokaryotes > Bacteria > Thermodesulfobacteriota > Pelobacter)
Derived from the reference map by orthology, which does not show that the pathway is active here.
Class: Metabolism > Metabolism of terpenoids and polyketides

[C5 isoprenoid biosynthesis, non-mevalonate pathway (module M00096, partly present)]
(1) D-Glyceraldehyde 3-phosphate + Pyruvate <=> 1-Deoxy-D-xylulose 5-phosphate. Pyruvate + D-Glyceraldehyde 3-phosphate <=> 1-Deoxy-D-xylulose 5-phosphate + CO2 (R05636, EC 2.2.1.7). Catalysed by 1-deoxy-D-xylulose-5-phosphate synthase: Ppro_2403, Ppro_1191.
(2) 1-Deoxy-D-xylulose 5-phosphate => 2-C-Methyl-D-erythritol 4-phosphate. 2-C-Methyl-D-erythritol 4-phosphate + NADP+ <=> 1-Deoxy-D-xylulose 5-phosphate + NADPH + H+ (R05688, EC 1.1.1.267). Catalysed by 1-deoxy-D-xylulose-5-phosphate reductoisomerase: Ppro_2050.
(3) 2-C-Methyl-D-erythritol 4-phosphate => 4-(Cytidine 5'-diphospho)-2-C-methyl-D-erythritol. 2-C-Methyl-D-erythritol 4-phosphate + CTP <=> 4-(Cytidine 5'-diphospho)-2-C-methyl-D-erythritol + Diphosphate (R05633, EC 2.7.7.60). Catalysed by 2-C-methyl-D-erythritol 4-phosphate cytidylyltransferase: Ppro_2969.
(4) 4-(Cytidine 5'-diphospho)-2-C-methyl-D-erythritol => 2-Phospho-4-(cytidine 5'-diphospho)-2-C-methyl-D-erythritol. 4-(Cytidine 5'-diphospho)-2-C-methyl-D-erythritol + ATP <=> 2-Phospho-4-(cytidine 5'-diphospho)-2-C-methyl-D-erythritol + ADP (R05634, EC 2.7.1.148). Catalysed by 4-diphosphocytidyl-2-C-methyl-D-erythritol kinase: Ppro_0738.
(5) 2-Phospho-4-(cytidine 5'-diphospho)-2-C-methyl-D-erythritol => 2-C-Methyl-D-erythritol 2,4-cyclodiphosphate. 2-Phospho-4-(cytidine 5'-diphospho)-2-C-methyl-D-erythritol <=> 2-C-Methyl-D-erythritol 2,4-cyclodiphosphate + CMP (R05637, EC 4.6.1.12). Catalysed by 2-C-methyl-D-erythritol 2,4-cyclodiphosphate synthase: Ppro_0012.
(6) 2-C-Methyl-D-erythritol 2,4-cyclodiphosphate => 1-Hydroxy-2-methyl-2-butenyl 4-diphosphate. 2-C-Methyl-D-erythritol 2,4-cyclodiphosphate + 2 Reduced ferredoxin <=> 1-Hydroxy-2-methyl-2-butenyl 4-diphosphate + H2O + 2 Oxidized ferredoxin (R08689, EC 1.17.7.1). Catalysed by (E)-4-hydroxy-3-methylbut-2-enyl-diphosphate synthase: Ppro_1751. Alternatively: 1-Hydroxy-2-methyl-2-butenyl 4-diphosphate + H2O + Oxidized flavodoxin <=> 2-C-Methyl-D-erythritol 2,4-cyclodiphosphate + Reduced flavodoxin (R10859, EC 1.17.7.3). Catalysed by (E)-4-hydroxy-3-methylbut-2-enyl-diphosphate synthase: Ppro_1751.
(7) 1-Hydroxy-2-methyl-2-butenyl 4-diphosphate => Isopentenyl diphosphate. 1-Hydroxy-2-methyl-2-butenyl 4-diphosphate + 2 Reduced ferredoxin + 2 H+ <=> Isopentenyl diphosphate + 2 Oxidized ferredoxin + H2O (R05884, EC 1.17.7.4). Catalysed by 4-hydroxy-3-methylbut-2-en-1-yl diphosphate reductase: Ppro_1349.
(8) Isopentenyl diphosphate <=> Dimethylallyl diphosphate. Reaction R01123. No gene is listed for this step.

[C10-C20 isoprenoid biosynthesis, bacteria (module M00364, partly present)]
(1) Dimethylallyl diphosphate + Isopentenyl diphosphate => Geranyl diphosphate. Dimethylallyl diphosphate + Isopentenyl diphosphate <=> Diphosphate + Geranyl diphosphate (R01658, EC 2.5.1.1). Catalysed by geranylgeranyl diphosphate synthase, type II: Ppro_2404.
(2) Geranyl diphosphate + Isopentenyl diphosphate => trans,trans-Farnesyl diphosphate. Geranyl diphosphate + Isopentenyl diphosphate <=> Diphosphate + trans,trans-Farnesyl diphosphate (R02003, EC 2.5.1.10). Catalysed by geranylgeranyl diphosphate synthase, type II: Ppro_2404.
(3) trans,trans-Farnesyl diphosphate + Isopentenyl diphosphate => Geranylgeranyl diphosphate. trans,trans-Farnesyl diphosphate + Isopentenyl diphosphate <=> Diphosphate + Geranylgeranyl diphosphate (R02061, EC 2.5.1.29). Catalysed by geranylgeranyl diphosphate synthase, type II: Ppro_2404.

[Further reactions]
  trans-Anhydromevalonate 5-phosphate => Isopentenyl phosphate. trans-Anhydromevalonate 5-phosphate <=> Isopentenyl phosphate + CO2 (R12895, EC 4.1.1.126). Catalysed by flavin prenyltransferase: Ppro_0289.
  1-Hydroxy-2-methyl-2-butenyl 4-diphosphate => Dimethylallyl diphosphate. Dimethylallyl diphosphate + 2 Oxidized ferredoxin + H2O <=> 1-Hydroxy-2-methyl-2-butenyl 4-diphosphate + 2 Reduced ferredoxin + 2 H+ (R08210, EC 1.17.7.4). Catalysed by 4-hydroxy-3-methylbut-2-en-1-yl diphosphate reductase: Ppro_1349.
  trans,trans-Farnesyl diphosphate => di-trans,poly-cis-Undecaprenyl diphosphate. trans,trans-Farnesyl diphosphate + 8 Isopentenyl diphosphate <=> di-trans,poly-cis-Undecaprenyl diphosphate + 8 Diphosphate (R06447, EC 2.5.1.31). Catalysed by undecaprenyl diphosphate synthase: Ppro_2048.
  trans,trans-Farnesyl diphosphate => all-trans-Octaprenyl diphosphate. trans,trans-Farnesyl diphosphate + 5 Isopentenyl diphosphate <=> all-trans-Octaprenyl diphosphate + 5 Diphosphate (R09248, EC 2.5.1.90). Catalysed by octaprenyl-diphosphate synthase: Ppro_2007.
  S-Farnesyl protein => Protein C-terminal S-farnesyl-L-cysteine. S-Farnesyl protein + H2O <=> Protein C-terminal S-farnesyl-L-cysteine + Peptide (R09845, EC 3.4.24.84). Catalysed by STE24 endopeptidase: Ppro_3199.
